Protein homeostasis > ubiquitin-proteasome system > 26S proteasome > 20S core particle > alpha-type components > component alpha type-7
Petunia axillaris, MapMan bin assignment (PLAZA 5.0)

Identifier: 19.2.5.1.1.7
Parent bin: Protein homeostasis > ubiquitin-proteasome system > 26S proteasome > 20S core particle > alpha-type components

Genes assigned to this bin (2):
- Peaxi162Scf00003g05357
- Peaxi162Scf00153g01326
